CTP biosynthesis via de novo pathway in Methylomusa anaerophila

Class: Pyrimidine metabolism. Proteins placed by automatic annotation (unreviewed entries).

Sub-pathway: UDP from UMP (UMPK route)
Step 1 of 1: UMP kinase (EC 2.7.4.22). Genes: pyrH (MAMMFC1_03861, A0A348AQ04)
  UMP + ATP = UDP + ADP [RHEA:24400]

Sub-pathway: CTP from UDP
Step 2 of 2: CTP synthase (glutamine hydrolyzing) (EC 6.3.4.2). Genes: pyrG (MAMMFC1_01882, A0A348AJG3)
  UTP + L-glutamine + ATP + H2O = CTP + L-glutamate + ADP + phosphate + 2 H(+) [RHEA:26426]
  UTP + NH4(+) + ATP = CTP + ADP + phosphate + 2 H(+) [RHEA:16597]
  L-glutamine + H2O = L-glutamate + NH4(+) [RHEA:15889]
